Nicotinate and nicotinamide metabolism - Corynebacterium macginleyi
KEGG pathway cmf00760
Organism: Corynebacterium macginleyi (Prokaryotes > Bacteria > Actinomycetota > Corynebacterium)
The steps and any description are KEGG's general ones. This genome's genes are matched to them by orthology.
Class: Metabolism > Metabolism of cofactors and vitamins

[Reactions]
Nicotinate D-ribonucleotide <=> Deamino-NAD+. ATP + Nicotinate D-ribonucleotide <=> Diphosphate + Deamino-NAD+ (R03005, EC 2.7.7.18). Catalysed by nicotinate-nucleotide adenylyltransferase: GWO64_003360.
Deamino-NAD+ => NAD+. ATP + Deamino-NAD+ + Ammonia <=> AMP + Diphosphate + NAD+ (R00189, EC 6.3.1.5). Catalysed by NAD+ synthase: nadE (GWO64_002705).
Succinate semialdehyde => Succinate. Succinate semialdehyde + NAD+ + H2O <=> Succinate + NADH + H+ (R00713, EC 1.2.1.16). Catalysed by succinate-semialdehyde dehydrogenase / glutarate-semialdehyde dehydrogenase: GWO64_003725, GWO64_011755.
Succinate semialdehyde => Succinate. Succinate semialdehyde + NADP+ + H2O <=> Succinate + NADPH + H+ (R00714, EC 1.2.1.16, 1.2.1.79). Catalysed by succinate-semialdehyde dehydrogenase / glutarate-semialdehyde dehydrogenase: GWO64_003725, GWO64_011755.
Nicotinate D-ribonucleotide <=> Nicotinate. Nicotinate D-ribonucleotide + Diphosphate + ADP + Orthophosphate <=> Nicotinate + 5-Phospho-alpha-D-ribose 1-diphosphate + ATP + H2O + H+ (R01724, EC 6.3.4.21). Catalysed by nicotinate phosphoribosyltransferase: GWO64_002765.
Nicotinate D-ribonucleotide => Nicotinate D-ribonucleoside. Nicotinate D-ribonucleotide + H2O <=> Nicotinate D-ribonucleoside + Orthophosphate (R03346, EC 3.1.3.5). Catalysed by 5'-nucleotidase: GWO64_005500; 5'-nucleotidase: GWO64_003845.
Nicotinate D-ribonucleoside <=> Nicotinate. Nicotinate D-ribonucleoside + Orthophosphate <=> Nicotinate + alpha-D-Ribose 1-phosphate + H+ (R02295, EC 2.4.2.1). Catalysed by purine-nucleoside phosphorylase: deoD (GWO64_001890).
Deamino-NAD+ => Nicotinate D-ribonucleotide. Deamino-NAD+ + H2O <=> AMP + Nicotinate D-ribonucleotide (R03004, EC 3.6.1.22). Catalysed by NAD+ diphosphatase: GWO64_008900.
Nicotinamide => Nicotinate. Nicotinamide + H2O <=> Nicotinate + Ammonia (R01268, EC 3.5.1.19). Catalysed by nicotinamidase/pyrazinamidase: GWO64_004060.
NAD+ => Nicotinamide D-ribonucleotide. NAD+ + H2O <=> AMP + Nicotinamide D-ribonucleotide (R00103, EC 3.6.1.22). Catalysed by NAD+ diphosphatase: GWO64_008900.
Nicotinamide D-ribonucleotide <=> NAD+. ATP + Nicotinamide D-ribonucleotide <=> Diphosphate + NAD+ (R00137, EC 2.7.7.18). Catalysed by nicotinate-nucleotide adenylyltransferase: GWO64_003360.
NAD+ => NADP+. ATP + NAD+ <=> ADP + NADP+ (R00104, EC 2.7.1.23). Catalysed by NAD+ kinase: GWO64_006470.
Nicotinamide D-ribonucleotide => Nicotinate D-ribonucleotide. Nicotinamide D-ribonucleotide + H2O <=> Nicotinate D-ribonucleotide + Ammonia (R02322, EC 3.5.1.42). Catalysed by nicotinamide-nucleotide amidase: GWO64_005015.
Nicotinamide D-ribonucleotide => Nicotinamide-beta-riboside. Nicotinamide D-ribonucleotide + H2O <=> Nicotinamide-beta-riboside + Orthophosphate (R02323, EC 3.1.3.5). Catalysed by 5'-nucleotidase: GWO64_005500; 5'-nucleotidase: GWO64_003845.
Nicotinamide-beta-riboside <=> Nicotinamide. Nicotinamide-beta-riboside + Orthophosphate <=> Nicotinamide + alpha-D-Ribose 1-phosphate (R02294, EC 2.4.2.1). Catalysed by purine-nucleoside phosphorylase: deoD.
